Phosphotransferase system (PTS) - Candidatus Accumulibacter phosphatis
KEGG pathway app02060
Organism: Candidatus Accumulibacter phosphatis (Prokaryotes > Bacteria > Betaproteobacteria > Accumulibacter)
Projected from a reference pathway through KEGG orthologs, so not all of it need apply to this organism.
Class: Environmental Information Processing > Membrane transport

The phosphoenolpyruvate (PEP)-dependent phosphotransferase system (PTS) is a major mechanism used by bacteria for uptake of carbohydrates, particularly hexoses, hexitols, and disaccharides, where the source of energy is from PEP. The PTS consists of two general components, enzyme I (EI) and histidine phosphocarrier protein (HPr), and of membrane-bound sugar specific permeases (enzymes II). Each enzyme II (EII) complex consists of one or two hydrophobic integral membrane domains (domains C and D) and two hydrophilic domains (domains A and B). EII complexes may exist as distinct proteins or as a single multidomain protein. The PTS catalyzes the uptake of carbohydrates and their conversion into their respective phosphoesters during transport. There are four successive phosphoryl transfers in the PTS. Initial autophosphorylation of EI, using PEP as a substrate, is followed by transfer of the phosphoryl group from EI to HPr. EIIA catalyzes the self-phosphoryl transfer from HPr after which the phosphoryl group is transferred to histidine or cysteine residues of EIIB. The sugar is transported through the membrane-bound EIIC and is phosphorylated by the appropriate sugar-specific EIIB.

## Interactions and regulation (reference wiring, genes placed by orthology)
- Key: -> activation, -| inhibition, => induced expression, =| repressed expression, --- binding, -+- dissociation, ..> indirect effect, -/- lost interaction, ... state change.
- CAP2UW1_0678 [ptsI]/CAP2UW1_1600 [ptsI] -> CAP2UW1_0677 [ptsH] (phosphorylation)
- CAP2UW1_0677 [ptsH] -> CAP2UW1_0676 [manXa] (phosphorylation)
- CAP2UW1_0676 [manXa] is linked to D-Mannose 6-phosphate (relation type not given)
- D-Mannose is linked to CAP2UW1_0676 [manXa] (relation type not given)
- CAP2UW1_2060 [fruK] is linked to beta-D-Fructose 1,6-bisphosphate (relation type not given)
- Nitrogen is linked to CAP2UW1_4307 [ptsN] (relation type not given)

## Genes
- CAP2UW1_0678: phosphoenolpyruvate-protein phosphotransferase [K08483; EC 2.7.3.9]
- CAP2UW1_1600: phosphoenolpyruvate-protein phosphotransferase [K08483; EC 2.7.3.9]
- CAP2UW1_0677: Phosphotransferase system, phosphocarrier protein HPr [K02784]
- CAP2UW1_0676: PTS system fructose subfamily IIA component [K02793; EC 2.7.1.191]
- CAP2UW1_2060: 1-phosphofructokinase [K00882; EC 2.7.1.56]
- CAP2UW1_4307: PTS IIA-like nitrogen-regulatory protein PtsN [K02806; EC 2.7.1.-]
